LPS lipid A biosynthesis in Marinobacterium halophilum

Class: Bacterial outer membrane biogenesis. Proteins placed by automatic annotation (unreviewed entries).

Member: UDP-N-acetylglucosamine diphosphorylase (EC 2.7.7.23); glucosamine-1-phosphate N-acetyltransferase (EC 2.3.1.157). Genes: glmU (CLV44_11195, A0A2P8EW74)
  N-acetyl-alpha-D-glucosamine 1-phosphate + UTP + H(+) = UDP-N-acetyl-alpha-D-glucosamine + diphosphate [RHEA:13509]
  alpha-D-glucosamine 1-phosphate + acetyl-CoA = N-acetyl-alpha-D-glucosamine 1-phosphate + CoA + H(+) [RHEA:13725]
Member: UDP-3-O-(3-hydroxymyristoyl)glucosamine N-acyltransferase (EC 2.3.1.191). Genes: lpxD (CLV44_12158, A0A2P8ER49)
  a UDP-3-O-[(3R)-3-hydroxyacyl]-alpha-D-glucosamine + a (3R)-hydroxyacyl-[ACP] = a UDP-2-N,3-O-bis[(3R)-3-hydroxyacyl]-alpha-D-glucosamine + holo-[ACP] + H(+) [RHEA:53836]
Member: lipid-A-disaccharide synthase (EC 2.4.1.182). Genes: lpxB (CLV44_12161, A0A2P8ER51)
  a lipid X + a UDP-2-N,3-O-bis[(3R)-3-hydroxyacyl]-alpha-D-glucosamine = a lipid A disaccharide + UDP + H(+) [RHEA:67828]
